A KEGG organism pathway
Organism: Burkholderia pseudomultivorans (Prokaryotes > Bacteria > Betaproteobacteria > Burkholderia)
Derived from the reference map by orthology, which does not show that the pathway is active here.

## Reaction sequence 1 (genes listed for only part of it)
1) L-Aspartate => 4-Phospho-L-aspartate. ATP + L-Aspartate <=> ADP + 4-Phospho-L-aspartate (R00480, EC 2.7.2.4). Catalysed by aspartate kinase: WS57_28970.
2) 4-Phospho-L-aspartate => L-Aspartate 4-semialdehyde. L-Aspartate 4-semialdehyde + Orthophosphate + NADP+ <=> 4-Phospho-L-aspartate + NADPH + H+ (R02291, EC 1.2.1.11). Catalysed by aspartate-semialdehyde dehydrogenase: WS57_08835.
3) L-Aspartate 4-semialdehyde <=> L-Homoserine. L-Homoserine + NAD+ <=> L-Aspartate 4-semialdehyde + NADH + H+ (R01773, EC 1.1.1.3). Catalysed by homoserine dehydrogenase: WS57_27585. Alternatively: L-Homoserine + NADP+ <=> L-Aspartate 4-semialdehyde + NADPH + H+ (R01775, EC 1.1.1.3). Catalysed by homoserine dehydrogenase: WS57_27585.
4) L-Homoserine <=> O-Succinyl-L-homoserine. Succinyl-CoA + L-Homoserine <=> CoA + O-Succinyl-L-homoserine (R01777, EC 2.3.1.46). Catalysed by homoserine O-acetyltransferase/O-succinyltransferase: metX (WS57_34315).
5) O-Succinyl-L-homoserine => L-Cystathionine. Reaction R03260. No gene is listed for this step.
6) From the product of step 3: L-Homoserine => O-Phospho-L-homoserine. Reaction R01771. No gene is listed for this step.
7) O-Phospho-L-homoserine => L-Cystathionine. Reaction R13363. No gene is listed for this step.
8) L-Cystathionine => L-Homocysteine. L-Cystathionine + H2O <=> L-Homocysteine + Ammonia + Pyruvate (R01286, EC 4.4.1.13). Catalysed by cysteine-S-conjugate beta-lyase: WS57_03790, WS57_27210.
9) L-Homocysteine => L-Methionine. 5-Methyltetrahydrofolate + L-Homocysteine <=> Tetrahydrofolate + L-Methionine (R00946, EC 2.1.1.13). Catalysed by 5-methyltetrahydrofolate--homocysteine methyltransferase: WS57_33345, WS57_33350. Alternatively: 5-Methyltetrahydropteroyltri-L-glutamate + L-Homocysteine <=> Tetrahydropteroyltri-L-glutamate + L-Methionine (R04405, EC 2.1.1.14). Catalysed by 5-methyltetrahydropteroyltriglutamate--homocysteine methyltransferase: WS57_01720.

## Reaction sequence 2 (genes listed for only part of it)
1) L-Methionine => S-Adenosyl-L-methionine. Orthophosphate + Diphosphate + S-Adenosyl-L-methionine <=> ATP + L-Methionine + H2O (R00177, EC 2.5.1.6). Catalysed by S-adenosylmethionine synthetase: WS57_34205.
2) S-Adenosyl-L-methionine => S-Adenosyl-L-homocysteine. S-Adenosyl-L-methionine + DNA cytosine <=> S-Adenosyl-L-homocysteine + 5-Methylcytosine in DNA (R04858, EC 2.1.1.37). Catalysed by DNA (cytosine-5)-methyltransferase 1: WS57_09425, WS57_13025, WS57_25540.
3) S-Adenosyl-L-homocysteine => L-Homocysteine. S-Adenosyl-L-homocysteine + H2O <=> Adenosine + L-Homocysteine (R00192, EC 3.13.2.1). Catalysed by adenosylhomocysteinase: WS57_13900.
4) L-Serine + L-Homocysteine => L-Cystathionine. Reaction R01290. No gene is listed for this step.

## Further reactions
  S-Adenosylmethioninamine => 5'-Methylthioadenosine. S-Adenosylmethioninamine + Putrescine <=> 5'-Methylthioadenosine + Spermidine (R01920, EC 2.5.1.16). Catalysed by spermidine synthase: WS57_15925, WS57_20620.
  5'-Methylthioadenosine => 5-Methylthio-D-ribose. 5'-Methylthioadenosine + H2O <=> Adenine + 5-Methylthio-D-ribose (R01401, EC 3.2.2.9). Catalysed by adenosylhomocysteine nucleosidase: WS57_25445.
  5'-Methylthioadenosine => S-Methyl-5-thio-D-ribose 1-phosphate. 5'-Methylthioadenosine + Orthophosphate <=> Adenine + S-Methyl-5-thio-D-ribose 1-phosphate (R01402, EC 2.4.2.28). Catalysed by purine-nucleoside/S-methyl-5'-thioadenosine phosphorylase / adenosine deaminase: WS57_27270.
  4-Methylthio-2-oxobutanoic acid => L-Methionine. 4-Methylthio-2-oxobutanoic acid + L-Glutamate <=> L-Methionine + 2-Oxoglutarate (R07396, EC 2.6.1.57). Catalysed by aromatic-amino-acid transaminase: WS57_06765, WS57_29415, WS57_29830.
  S-Adenosyl-L-homocysteine => S-Ribosyl-L-homocysteine. S-Adenosyl-L-homocysteine + H2O <=> S-Ribosyl-L-homocysteine + Adenine (R00194, EC 3.2.2.9). Catalysed by adenosylhomocysteine nucleosidase: WS57_25445.
  L-Serine <=> O-Acetyl-L-serine. L-Serine + Acetyl-CoA <=> O-Acetyl-L-serine + CoA (R00586, EC 2.3.1.30). Catalysed by serine O-acetyltransferase: WS57_11215, WS57_12675, WS57_29015.
  Methanethiol => L-Methionine. O-Acetyl-L-homoserine + Methanethiol <=> L-Methionine + Acetate (R00651, EC 2.5.1.49). Catalysed by O-acetylhomoserine (thiol)-lyase: WS57_10360.
  S-Adenosyl-L-methionine => N-Acyl-L-homoserine lactone + 5'-Methylthioadenosine. Acyl-[acyl-carrier protein] + S-Adenosyl-L-methionine <=> Acyl-carrier protein + 5'-Methylthioadenosine + N-Acyl-L-homoserine lactone (R08940, EC 2.3.1.184). Catalysed by acyl homoserine lactone synthase: WS57_04665.
  L-Homoserine => O-Acetyl-L-homoserine. Acetyl-CoA + L-Homoserine <=> CoA + O-Acetyl-L-homoserine (R01776, EC 2.3.1.31). Catalysed by homoserine O-acetyltransferase/O-succinyltransferase: metX.
  O-Acetyl-L-homoserine => L-Homocysteine. O-Acetyl-L-homoserine + Hydrogen sulfide <=> L-Homocysteine + Acetate (R01287, EC 2.5.1.49). Catalysed by O-acetylhomoserine (thiol)-lyase: WS57_10360.
  O-Acetyl-L-homoserine => L-Homocysteine. O-Acetyl-L-homoserine + Thiosulfate + Thioredoxin + H+ <=> L-Homocysteine + Sulfite + Thioredoxin disulfide + Acetate (R02026). Catalysed by O-acetylhomoserine (thiol)-lyase: WS57_10360.
  2-Oxobutanoate <=> (S)-2-Aminobutanoate. (S)-2-Aminobutanoate + 2-Oxoglutarate <=> 2-Oxobutanoate + L-Glutamate (R10991, EC 2.6.1.42). Catalysed by branched-chain amino acid aminotransferase: WS57_31930.
  (S)-2-Aminobutanoate => gamma-L-Glutamyl-L-2-aminobutyrate. ATP + L-Glutamate + (S)-2-Aminobutanoate <=> ADP + Orthophosphate + gamma-L-Glutamyl-L-2-aminobutyrate (R10993, EC 6.3.2.2). Catalysed by glutamate---cysteine ligase: WS57_33075, WS57_34605.
  O-Succinyl-L-homoserine => L-Homocysteine. O-Succinyl-L-homoserine + Hydrogen sulfide <=> L-Homocysteine + Succinate (R01288, EC 2.5.1.-). Catalysed by O-succinylhomoserine sulfhydrylase: WS57_08775.
  L-Cysteine <=> Pyruvate. L-Cysteine + H2O <=> Hydrogen sulfide + Pyruvate + Ammonia (R00782, EC 4.4.1.13). Catalysed by cysteine-S-conjugate beta-lyase: WS57_03790, WS57_27210.
  Mercaptopyruvate => Pyruvate. Mercaptopyruvate + Thioredoxin <=> Hydrogen sulfide + Pyruvate + Thioredoxin disulfide (R03105, EC 2.8.1.2). Catalysed by thiosulfate/3-mercaptopyruvate sulfurtransferase: WS57_09525.
  L-Cysteine <=> D-Cysteine (R00903, EC 5.1.1.10). Catalysed by amino-acid racemase: WS57_29305.
  L-Cystine => Thiocysteine. L-Cystine + H2O <=> Pyruvate + Ammonia + Thiocysteine (R02408, EC 4.4.1.13). Catalysed by cysteine-S-conjugate beta-lyase: WS57_03790, WS57_27210.
  L-Serine => Dehydroalanine. L-Serine <=> Dehydroalanine + H2O (R00590, EC 4.3.1.17). Catalysed by L-serine dehydratase: WS57_02165, WS57_13670.
  O-Phospho-L-serine <=> 3-Phosphonooxypyruvate. O-Phospho-L-serine + 2-Oxoglutarate <=> 3-Phosphonooxypyruvate + L-Glutamate (R04173, EC 2.6.1.52). Catalysed by phosphoserine aminotransferase: WS57_22760.
  3-Phosphonooxypyruvate <=> 3-Phospho-D-glycerate. 3-Phospho-D-glycerate + NAD+ <=> 3-Phosphonooxypyruvate + NADH + H+ (R01513, EC 1.1.1.95). Catalysed by D-3-phosphoglycerate dehydrogenase / 2-oxoglutarate reductase: WS57_05425, WS57_12880, WS57_34485.
  1-Aminocyclopropane-1-carboxylate => 2-Oxobutanoate. 1-Aminocyclopropane-1-carboxylate + H2O <=> 2-Oxobutanoate + Ammonia (R00997, EC 3.5.99.7). Catalysed by 1-aminocyclopropane-1-carboxylate deaminase: WS57_11670.
  O-Acetyl-L-serine => S-Sulfo-L-cysteine. O-Acetyl-L-serine + Thiosulfate <=> S-Sulfo-L-cysteine + Acetate (R03132, EC 2.5.1.144). Catalysed by S-sulfo-L-cysteine synthase (O-acetyl-L-serine-dependent): WS57_22825.
  L-Methionine S-oxide => L-Methionine. L-Methionine + Thioredoxin disulfide + H2O <=> L-Methionine S-oxide + Thioredoxin (R02025, EC 1.8.4.14). Catalysed by L-methionine (R)-S-oxide reductase: WS57_23335.
  (2R)-3-Sulfolactate <=> 3-Sulfopyruvate. (2R)-3-Sulfolactate + NAD+ <=> 3-Sulfopyruvate + NADH + H+ (R07136, EC 1.1.1.37). Catalysed by malate dehydrogenase: WS57_08970.

This pathway is Cysteine and methionine metabolism - Burkholderia pseudomultivorans.
KEGG pathway bpsl00270
Class: Metabolism > Amino acid metabolism

Cysteine and methionine are sulfur-containing amino acids. Cysteine is synthesized from serine through different pathways in different organism groups. In bacteria and plants, cysteine is converted from serine (via acetylserine) by transfer of hydrogen sulfide. In animals, methionine-derived homocysteine is used as sulfur source and its condensation product with serine (cystathionine) is converted to cysteine. Cysteine is metabolized to pyruvate in multiple routes. Methionine is an essential amino acid, which animals cannot synthesize. In bacteria and plants, methionine is synthesized from aspartate. S-Adenosylmethionine (SAM), synthesized from methionine and ATP, is a methyl group donor in many important transfer reactions including DNA methylation for regulation of gene expression. SAM may also be used to regenerate methionine in the methionine salvage pathway.
